MapMan bin: Vesicle trafficking > endocytic trafficking > ubiquitylated cargo adaptation
Species: Lolium perenne
Database: MapMan bin assignment (PLAZA 5.0)
Identifier: 22.4.3
Parent bin: Vesicle trafficking > endocytic trafficking
Child terms with annotated genes: Vesicle trafficking > endocytic trafficking > ubiquitylated cargo adaptation > ubiquitin adaptor protein (TOL) (6); Vesicle trafficking > endocytic trafficking > ubiquitylated cargo adaptation > cargo deubiquitination (4)

Vesicle trafficking > endocytic trafficking > ubiquitylated cargo adaptation > ubiquitin adaptor protein (TOL) (6):
V3.Lp_chr1_0G12032 V3.Lp_chr1_0G14494 V3.Lp_chr3_0G17994 V3.Lp_chr3_0G6748 V3.Lp_chr4_0G11340 V3.Lp_chr7_0.1G7934

Vesicle trafficking > endocytic trafficking > ubiquitylated cargo adaptation > cargo deubiquitination (4):
V3.Lp_chr1_0G9166, V3.Lp_chr3_0G11418, V3.Lp_chr3_0G14232, V3.Lp_chr7_0.1G2316
